A KEGG organism pathway
Organism: Brenneria izadpanahii (Prokaryotes > Bacteria > Enterobacteria > Brenneria)
Projected from a reference pathway through KEGG orthologs, so not all of it need apply to this organism.

Reactions:
  2,5-Dichloro-carboxymethylenebut-2-en-4-olide => 2,5-Dichloro-4-oxohex-2-enedioate. 2,5-Dichloro-carboxymethylenebut-2-en-4-olide + H2O <=> 2,5-Dichloro-4-oxohex-2-enedioate (R06835, EC 3.1.1.45). Catalysed by carboxymethylenebutenolidase: HC231_19805, HC231_01005.
  cis-2-Chloro-4-carboxymethylenebut-2-en-1,4-olide => 2-Chloromaleylacetate. cis-2-Chloro-4-carboxymethylenebut-2-en-1,4-olide + H2O <=> 2-Chloromaleylacetate (R05511, EC 3.1.1.45). Catalysed by carboxymethylenebutenolidase: HC231_19805, HC231_01005.
  trans-4-Carboxymethylenebut-2-en-4-olide => 2-Maleylacetate. trans-4-Carboxymethylenebut-2-en-4-olide + H2O <=> 2-Maleylacetate (R06838, EC 3.1.1.45). Catalysed by carboxymethylenebutenolidase: HC231_19805, HC231_01005.
  cis-4-Carboxymethylenebut-2-en-4-olide => 2-Maleylacetate. cis-4-Carboxymethylenebut-2-en-4-olide + H2O <=> 2-Maleylacetate (R03893, EC 3.1.1.45). Catalysed by carboxymethylenebutenolidase: HC231_19805, HC231_01005.
  Protoanemonin => cis-Acetylacrylate. Protoanemonin + H2O <=> cis-Acetylacrylate (R05510, EC 3.1.1.45). Catalysed by carboxymethylenebutenolidase: HC231_19805, HC231_01005.
  2,3,5-Trichlorodienelactone => 2,3,5-Trichloromaleylacetate. 2,3,5-Trichlorodienelactone + H2O <=> 2,3,5-Trichloromaleylacetate (R09136, EC 3.1.1.45). Catalysed by carboxymethylenebutenolidase: HC231_19805, HC231_01005.

Name of this pathway: Chlorocyclohexane and chlorobenzene degradation - Brenneria izadpanahii
KEGG pathway biz00361
Class: Metabolism > Xenobiotics biodegradation and metabolism
